adam9
Organism: Xenopus tropicalis

Receptors in cell-cell communication lists:
1. cd9: listed by ConnectomeDB2025; inferred from the human pair; PMID 10518536
2. itga1: listed by ConnectomeDB2025; inferred from the human pair; PMID 15361064
3. itga3: listed by ConnectomeDB2025; inferred from the human pair; PMID 15361064
4. itga4: listed by ConnectomeDB2025; inferred from the human pair; PMID 21060781
5. itga6: listed by ConnectomeDB2025; inferred from the human pair; PMID 10518536, 9889149, 10825303, 15361064
6. itga9: listed by ConnectomeDB2025; inferred from the human pair; PMID 21060781
7. itgav: listed by ConnectomeDB2025; inferred from the human pair; PMID 11162558, 15361064
8. itgb1: listed by ConnectomeDB2025; inferred from the human pair; PMID 10518536, 9889149, 10825303, 15361064
9. itgb5: listed by ConnectomeDB2025; inferred from the human pair; PMID 11162558
10. itgb7: listed by ConnectomeDB2025; inferred from the human pair; PMID 21060781